Beta-alanine metabolism in Kocuria palustris CD07 3
Subsystem of AGORA2 Kocuria palustris CD07 3, a genome-scale metabolic model of Kocuria palustris CD07 3, version 2.01. It holds 4 reactions and 3 genes.
Reactions are grouped by the subsystem they have in other AGORA2 strains.

- 4-Aminobutanal + H2O + NAD+ -> 4-Aminobutanoate + 2 H+ + NADH in the cytoplasm. Aminobutyraldehyde Dehydrogenase (EC 1.2.1.-, 1.2.1.19, 1.2.1.3), encoded by Kocuria_palustris_CD07_3__.RAST.CDS.1524 or Kocuria_palustris_CD07_3__.RAST.CDS.464.
- 4-Aminobutanal + H2O + NADP+ <-> 4-Aminobutanoate + 2 H+ + NADPH in the cytoplasm. 4-Aminobutyraldehyde:nad[c]+ oxidoreductase (EC 1.2.1.3), encoded by Kocuria_palustris_CD07_3__.RAST.CDS.464 or Kocuria_palustris_CD07_3__.RAST.CDS.1524.
- L-aspartate + H+ -> beta-alanine + CO2 in the cytoplasm. Aspartate 1-Decarboxylase (EC 4.1.1.11, 4.1.1.15), encoded by Kocuria_palustris_CD07_3__.RAST.CDS.101.
- beta-Aminopropion aldehyde + H2O + NAD+ -> beta-alanine + 2 H+ + NADH in the cytoplasm. Beta-Aminopropion Aldehyde:NAD+ Oxidoreductase, encoded by Kocuria_palustris_CD07_3__.RAST.CDS.464 or Kocuria_palustris_CD07_3__.RAST.CDS.1524.

Genes: Kocuria_palustris_CD07_3__.RAST.CDS.1524, Kocuria_palustris_CD07_3__.RAST.CDS.464, Kocuria_palustris_CD07_3__.RAST.CDS.101